Leukotriene B4 biosynthesis in Platysteira castanea

Class: Lipid metabolism. Proteins placed by automatic annotation (unreviewed entries).

Member: leukotriene-A4 hydrolase (EC 3.3.2.6). Genes: Lta4h (DYACAS_R13827, A0A7K5VJI0)
  leukotriene A4 + H2O = leukotriene B4 [RHEA:22324]
